Glycine, serine and threonine metabolism - Chaetura pelagica (chimney swift)
KEGG pathway cpea00260
Organism: Chaetura pelagica (chimney swift) (Eukaryotes > Animals > Birds > other Neoaves)
Derived from the reference map by orthology, which does not show that the pathway is active here.
Class: Metabolism > Amino acid metabolism

Serine is derived from 3-phospho-D-glycerate, an intermediate of glycolysis, and glycine is derived from serine. Threonine is an essential amino acid, which animals cannot synthesize. In bacteria and plants, threonine is derived from aspartate.

## Serine biosynthesis, glycerate-3P => serine (module M00020, complete in this genome)
1. 3-Phospho-D-glycerate <=> 3-Phosphonooxypyruvate. 3-Phospho-D-glycerate + NAD+ <=> 3-Phosphonooxypyruvate + NADH + H+ (R01513, EC 1.1.1.95). Catalysed by D-3-phosphoglycerate dehydrogenase / 2-oxoglutarate reductase: PHGDH (104390718).
2. 3-Phosphonooxypyruvate <=> O-Phospho-L-serine. O-Phospho-L-serine + 2-Oxoglutarate <=> 3-Phosphonooxypyruvate + L-Glutamate (R04173, EC 2.6.1.52). Catalysed by phosphoserine aminotransferase: PSAT1 (104395234).
3. O-Phospho-L-serine => L-Serine. O-Phospho-L-serine + H2O <=> L-Serine + Orthophosphate (R00582, EC 3.1.3.3). Catalysed by phosphoserine phosphatase: PSPH (104384894).

## Betaine biosynthesis, choline => betaine (module M00555, complete in this genome)
1. Choline => Betaine aldehyde. Choline + Acceptor <=> Betaine aldehyde + Reduced acceptor (R01025, EC 1.1.99.1). Catalysed by choline dehydrogenase: CHDH (104384923).
2. Betaine aldehyde => Betaine. Betaine aldehyde + NAD+ + H2O <=> Betaine + NADH + 2 H+ (R02565, EC 1.2.1.8). Catalysed by aldehyde dehydrogenase family 7 member A1: ALDH7A1 (104391245). Alternatively: Betaine aldehyde + NADP+ + H2O <=> Betaine + NADPH + 2 H+ (R02566, EC 1.2.1.8). Catalysed by aldehyde dehydrogenase family 7 member A1: ALDH7A1.

## Glycine cleavage system (module M00621, complete in this genome)
1. Glycine + Lipoylprotein <=> [Protein]-S8-aminomethyldihydrolipoyllysine + CO2 (R03425, EC 1.4.4.2). Catalysed by glycine cleavage system P protein (glycine dehydrogenase): GLDC (104391377).
2. [Protein]-S8-aminomethyldihydrolipoyllysine + Tetrahydrofolate <=> Dihydrolipoylprotein + 5,10-Methylenetetrahydrofolate + Ammonia (R04125, EC 2.1.2.10). Catalysed by glycine cleavage system T protein (aminomethyltransferase): AMT (104388131).
3. Dihydrolipoylprotein => Lipoylprotein. Dihydrolipoylprotein + NAD+ <=> Lipoylprotein + NADH + H+ (R03815, EC 1.8.1.4). Catalysed by dihydrolipoyl dehydrogenase: DLD (104387982).
4. From the substrate of step 2: Glycine + Tetrahydrofolate => Ammonia + 5,10-Methylenetetrahydrofolate. Glycine + Tetrahydrofolate + NAD+ <=> 5,10-Methylenetetrahydrofolate + Ammonia + CO2 + NADH + H+ (R01221, EC 1.4.1.27). Catalysed by glycine cleavage system P protein (glycine dehydrogenase): GLDC; dihydrolipoyl dehydrogenase: DLD; glycine cleavage system T protein (aminomethyltransferase): AMT; glycine cleavage system H protein: GCSH (104396411).

## Betaine metabolism, animals, betaine => glycine (module M00974, complete in this genome)
1. Betaine => N,N-Dimethylglycine. Betaine + L-Homocysteine <=> N,N-Dimethylglycine + L-Methionine (R02821, EC 2.1.1.5). Catalysed by betaine-homocysteine S-methyltransferase: 104395693.
2. N,N-Dimethylglycine => Sarcosine. N,N-Dimethylglycine + Tetrahydrofolate + Electron-transferring flavoprotein <=> Sarcosine + 5,10-Methylenetetrahydrofolate + Reduced electron-transferring flavoprotein (R01565, EC 1.5.8.4). Catalysed by dimethylglycine dehydrogenase: DMGDH (104395694).
3. Sarcosine => Glycine. Sarcosine + Tetrahydrofolate + Electron-transferring flavoprotein <=> Glycine + 5,10-Methylenetetrahydrofolate + Reduced electron-transferring flavoprotein (R00611, EC 1.5.8.3). Catalysed by sarcosine dehydrogenase: SARDH (104389905).

## Cysteine biosynthesis, homocysteine + serine => cysteine (module M00338, complete in this genome)
1. L-Serine + L-Homocysteine => L-Cystathionine. L-Serine + L-Homocysteine <=> L-Cystathionine + H2O (R01290, EC 4.2.1.22). Catalysed by cystathionine beta-synthase: 104389022, 104389232.
2. L-Cystathionine <=> L-Cysteine. L-Cystathionine + H2O <=> L-Cysteine + Ammonia + 2-Oxobutanoate (R01001, EC 4.4.1.1). Catalysed by cystathionine gamma-lyase: CTH (104386051).

## Betaine degradation, bacteria, betaine => pyruvate (module M00975, partly present)
1. Betaine => N,N-Dimethylglycine. Reaction R13016. No gene is listed for this step.
2. N,N-Dimethylglycine => Sarcosine. Reaction R01565 (DMGDH), as in step 2 of module M00974.
3. Sarcosine => Glycine. Sarcosine + H2O + Oxygen <=> Glycine + Formaldehyde + Hydrogen peroxide (R00610, EC 1.5.3.1). Catalysed by sarcosine oxidase / L-pipecolate oxidase: PIPOX (104388864).
4. Glycine <=> L-Serine. 5,10-Methylenetetrahydrofolate + Glycine + H2O <=> Tetrahydrofolate + L-Serine (R00945, EC 2.1.2.1). Catalysed by glycine hydroxymethyltransferase: SHMT1 (104394021), SHMT2 (104397592).
5. L-Serine => Pyruvate. L-Serine <=> Pyruvate + Ammonia (R00220, EC 4.3.1.19). Catalysed by threonine dehydratase: 104389175.

## Further reactions
  L-Threonine <=> Glycine. L-Threonine <=> Glycine + Acetaldehyde (R00751, EC 4.1.2.48). Catalysed by threonine aldolase: 104398554.
  Glycine => Glyoxylate. Glycine + H2O + Oxygen <=> Glyoxylate + Ammonia + Hydrogen peroxide (R00366, EC 1.4.3.3). Catalysed by D-amino-acid oxidase: DAO (104388032).
  Glycine <=> Sarcosine. S-Adenosyl-L-methionine + Glycine <=> S-Adenosyl-L-homocysteine + Sarcosine (R00367, EC 2.1.1.20). Catalysed by glycine N-methyltransferase: GNMT (104395327).
  Glycine <=> L-2-Amino-3-oxobutanoic acid. Acetyl-CoA + Glycine <=> CoA + L-2-Amino-3-oxobutanoic acid (R00371, EC 2.3.1.29). Catalysed by glycine C-acetyltransferase: GCAT (104395440).
  Aminoacetone => Methylglyoxal. Aminoacetone + H2O + Oxygen <=> Methylglyoxal + Ammonia + Hydrogen peroxide (R02529, EC 1.4.3.21, 1.4.3.4). Catalysed by monoamine oxidase: 104389129, 104388899; primary-amine oxidase: 104385647, 104385690.
  Glycine <=> Glyoxylate. Glycine + 2-Oxoglutarate <=> Glyoxylate + L-Glutamate (R00372, EC 2.6.1.44). Catalysed by alanine-glyoxylate transaminase / (R)-3-amino-2-methylpropionate-pyruvate transaminase: AGXT2 (104398626); alanine-glyoxylate transaminase / serine-glyoxylate transaminase / serine-pyruvate transaminase: AGXT (104387930).
  Glycine => Guanidinoacetate. L-Arginine + Glycine <=> L-Ornithine + Guanidinoacetate (R00565, EC 2.1.4.1). Catalysed by glycine amidinotransferase: GATM (104385943).
  Glycine => 5-Aminolevulinate. Succinyl-CoA + Glycine <=> 5-Aminolevulinate + CoA + CO2 (R00830, EC 2.3.1.37). Catalysed by 5-aminolevulinate synthase: ALAS1 (104387143).
  Glycine <=> L-Allothreonine. L-Allothreonine <=> Glycine + Acetaldehyde (R06171, EC 4.1.2.48). Catalysed by threonine aldolase: 104398554.
  L-Threonine => 2-Oxobutanoate. L-Threonine <=> 2-Oxobutanoate + Ammonia (R00996, EC 4.3.1.19). Catalysed by threonine dehydratase: 104389175.
  L-Threonine => L-2-Amino-3-oxobutanoic acid. L-Threonine + NAD+ <=> L-2-Amino-3-oxobutanoic acid + NADH + H+ (R01465, EC 1.1.1.103). Catalysed by threonine 3-dehydrogenase: 104392755.
  L-Serine <=> Hydroxypyruvate. L-Serine + Pyruvate <=> Hydroxypyruvate + L-Alanine (R00585, EC 2.6.1.51). Catalysed by alanine-glyoxylate transaminase / serine-glyoxylate transaminase / serine-pyruvate transaminase: AGXT.
  L-Serine <=> Glycine. L-Serine + Glyoxylate <=> Hydroxypyruvate + Glycine (R00588, EC 2.6.1.45). Catalysed by alanine-glyoxylate transaminase / serine-glyoxylate transaminase / serine-pyruvate transaminase: AGXT.
  L-Serine <=> D-Serine (R00589, EC 5.1.1.18). Catalysed by serine racemase: SRR (104386513).
  L-Serine => L-Cysteine. L-Serine + Hydrogen sulfide <=> L-Cysteine + H2O (R00891, EC 4.2.1.22). Catalysed by cystathionine beta-synthase: 104389022, 104389232.
  D-Glycerate <=> Hydroxypyruvate. D-Glycerate + NAD+ <=> Hydroxypyruvate + NADH + H+ (R01388, EC 1.1.1.81). Catalysed by glyoxylate/hydroxypyruvate reductase: GRHPR (104395793).
  D-Glycerate <=> Hydroxypyruvate. D-Glycerate + NADP+ <=> Hydroxypyruvate + NADPH + H+ (R01392, EC 1.1.1.79, 1.1.1.81). Catalysed by glyoxylate/hydroxypyruvate reductase: GRHPR.
  D-Glycerate => 2-Phospho-D-glycerate. D-Glycerate + ATP <=> 2-Phospho-D-glycerate + ADP (R08572, EC 2.7.1.165). Catalysed by glycerate 2-kinase: GLYCTK (104387113).
  2-Phospho-D-glycerate <=> 3-Phospho-D-glycerate (R01518, EC 5.4.2.11). Catalysed by 2,3-bisphosphoglycerate-dependent phosphoglycerate mutase: PGAM1 (104390862); bisphosphoglycerate/phosphoglycerate mutase: 104384749, BPGM (104393436).

## Modules complete in this genome
  Serine biosynthesis, glycerate-3P => serine (M00020)
  Cysteine biosynthesis, homocysteine + serine => cysteine (M00338)
  Betaine biosynthesis, choline => betaine (M00555)
  Glycine cleavage system (M00621)
  Betaine metabolism, animals, betaine => glycine (M00974)
